Glyoxylate cycle in Salipiger mucosus DSM 16094

Class: Carbohydrate metabolism. Proteins placed by automatic annotation (unreviewed entries).

Sub-pathway: (S)-malate from isocitrate
Step 2 of 2: malate synthase (EC 2.3.3.9). Genes: glcB (Salmuc_05100, S9S5F9)
  glyoxylate + acetyl-CoA + H2O = (S)-malate + CoA + H(+) [RHEA:18181]
